A KEGG organism pathway
Organism: Leptospira kmetyi (Prokaryotes > Bacteria > Spirochaetota > Leptospira)
Genes are placed on KEGG's reference pathway by orthology. The organism may not use every step.

Reaction sequence 1:
Step 1: Chorismate => Anthranilate. Chorismate + Ammonia <=> Anthranilate + Pyruvate + H2O (R00985, EC 4.1.3.27). Catalysed by anthranilate synthase component I: trpE (EFP84_09095), EFP84_06840; anthranilate synthase component II: EFP84_06835, EFP84_09090. Alternatively: Chorismate + L-Glutamine <=> Anthranilate + Pyruvate + L-Glutamate (R00986, EC 4.1.3.27). Catalysed by anthranilate synthase component I: trpE, EFP84_06840; anthranilate synthase component II: EFP84_06835, EFP84_09090.
Step 2: Anthranilate <=> N-(5-Phospho-D-ribosyl)anthranilate. N-(5-Phospho-D-ribosyl)anthranilate + Diphosphate <=> Anthranilate + 5-Phospho-alpha-D-ribose 1-diphosphate (R01073, EC 2.4.2.18). Catalysed by anthranilate phosphoribosyltransferase: trpD (EFP84_17270).
Step 3: N-(5-Phospho-D-ribosyl)anthranilate <=> 1-(2-Carboxyphenylamino)-1-deoxy-D-ribulose 5-phosphate (R03509, EC 5.3.1.24). Catalysed by phosphoribosylanthranilate isomerase: EFP84_01360.
Step 4: 1-(2-Carboxyphenylamino)-1-deoxy-D-ribulose 5-phosphate <=> Indoleglycerol phosphate. 1-(2-Carboxyphenylamino)-1-deoxy-D-ribulose 5-phosphate <=> Indoleglycerol phosphate + CO2 + H2O (R03508, EC 4.1.1.48). Catalysed by indole-3-glycerol phosphate synthase: trpC (EFP84_15975).
Step 5: Indoleglycerol phosphate <=> L-Tryptophan. L-Serine + Indoleglycerol phosphate <=> L-Tryptophan + D-Glyceraldehyde 3-phosphate + H2O (R02722, EC 4.2.1.20). Catalysed by tryptophan synthase alpha chain: EFP84_17085; tryptophan synthase beta chain: trpB (EFP84_17080).

Reaction sequence 2 (genes listed for only part of it):
Step 1: Phosphoenolpyruvate + D-Erythrose 4-phosphate => 2-Dehydro-3-deoxy-D-arabino-heptonate 7-phosphate. Phosphoenolpyruvate + D-Erythrose 4-phosphate + H2O <=> 2-Dehydro-3-deoxy-D-arabino-heptonate 7-phosphate + Orthophosphate (R01826, EC 2.5.1.54). Catalysed by 3-deoxy-7-phosphoheptulonate synthase: EFP84_12575.
Step 2: 2-Dehydro-3-deoxy-D-arabino-heptonate 7-phosphate => 3-Dehydroquinate. 2-Dehydro-3-deoxy-D-arabino-heptonate 7-phosphate <=> 3-Dehydroquinate + Orthophosphate (R03083, EC 4.2.3.4). Catalysed by 3-dehydroquinate synthase: EFP84_16415, EFP84_18030.
Step 3: 3-Dehydroquinate <=> 3-Dehydroshikimate. 3-Dehydroquinate <=> 3-Dehydroshikimate + H2O (R03084, EC 4.2.1.10). Catalysed by 3-dehydroquinate dehydratase I: EFP84_11060.
Step 4: 3-Dehydroshikimate <=> Shikimate. Reaction R02413. No gene is listed for this step.
Step 5: Shikimate => Shikimate 3-phosphate. ATP + Shikimate <=> ADP + Shikimate 3-phosphate (R02412, EC 2.7.1.71). Catalysed by shikimate kinase: EFP84_20665.
Step 6: Shikimate 3-phosphate <=> 5-O-(1-Carboxyvinyl)-3-phosphoshikimate. Phosphoenolpyruvate + Shikimate 3-phosphate <=> Orthophosphate + 5-O-(1-Carboxyvinyl)-3-phosphoshikimate (R03460, EC 2.5.1.19). Catalysed by 3-phosphoshikimate 1-carboxyvinyltransferase: aroA (EFP84_16320).
Step 7: 5-O-(1-Carboxyvinyl)-3-phosphoshikimate => Chorismate. 5-O-(1-Carboxyvinyl)-3-phosphoshikimate <=> Chorismate + Orthophosphate (R01714, EC 4.2.3.5). Catalysed by chorismate synthase: EFP84_11585.

Reaction sequence 3:
Step 1: Chorismate <=> Prephenate (R01715, EC 5.4.99.5). Catalysed by chorismate mutase / prephenate dehydratase: pheA (EFP84_16310).
Step 2: Prephenate <=> 3-(4-Hydroxyphenyl)pyruvate. Prephenate + NAD+ <=> 3-(4-Hydroxyphenyl)pyruvate + CO2 + NADH + H+ (R01728, EC 1.3.1.12). Catalysed by prephenate dehydrogenase: EFP84_16315.
Step 3: 3-(4-Hydroxyphenyl)pyruvate <=> L-Tyrosine. L-Tyrosine + 2-Oxoglutarate <=> 3-(4-Hydroxyphenyl)pyruvate + L-Glutamate (R00734, EC 2.6.1.1, 2.6.1.9). Catalysed by aspartate aminotransferase: EFP84_01265; histidinol-phosphate aminotransferase: EFP84_05020, EFP84_18040.

Further reactions:
- Prephenate => Phenylpyruvate. Prephenate <=> Phenylpyruvate + H2O + CO2 (R01373, EC 4.2.1.51). Catalysed by chorismate mutase / prephenate dehydratase: pheA.
- Phenylpyruvate <=> L-Phenylalanine. L-Phenylalanine + 2-Oxoglutarate <=> Phenylpyruvate + L-Glutamate (R00694, EC 2.6.1.1, 2.6.1.9). Catalysed by aspartate aminotransferase: EFP84_01265; histidinol-phosphate aminotransferase: EFP84_05020, EFP84_18040.
- L-Arogenate => L-Phenylalanine. L-Arogenate <=> L-Phenylalanine + H2O + CO2 (R00691, EC 4.2.1.51). Catalysed by chorismate mutase / prephenate dehydratase: pheA.
- Indoleglycerol phosphate <=> Indole. Indoleglycerol phosphate <=> Indole + D-Glyceraldehyde 3-phosphate (R02340, EC 4.2.1.20). Catalysed by tryptophan synthase alpha chain: EFP84_17085; tryptophan synthase beta chain: trpB.
- Indole => L-Tryptophan. L-Serine + Indole <=> L-Tryptophan + H2O (R00674, EC 4.2.1.20). Catalysed by tryptophan synthase alpha chain: EFP84_17085; tryptophan synthase beta chain: trpB.

This pathway is Phenylalanine, tyrosine and tryptophan biosynthesis - Leptospira kmetyi.
KEGG pathway lkm00400
Class: Metabolism > Amino acid metabolism

Modules complete in this genome:
- Tryptophan biosynthesis, chorismate => tryptophan (M00023)
